N(7)-methylguanine-tRNA biosynthesis in Brucella microti CCM 4915

Class: tRNA modification. Proteins placed by automatic annotation (unreviewed entries).

Member: tRNA (guanine(46)-N(7))-methyltransferase (EC 2.1.1.33). Genes: trmB (BMI_I2182, C7LF33)
  guanosine(46) in tRNA + S-adenosyl-L-methionine = N(7)-methylguanosine(46) in tRNA + S-adenosyl-L-homocysteine [RHEA:42708]
